L-tryptophan biosynthesis in Halobacillus mangrovi

Class: Amino-acid biosynthesis. Proteins placed by automatic annotation (unreviewed entries).

Sub-pathway: L-tryptophan from chorismate
Step 1 of 5: anthranilate synthase (EC 4.1.3.27). Genes: trpE (HM131_16395, A0A1W5ZYH3)
  chorismate + L-glutamine = anthranilate + pyruvate + L-glutamate + H(+) [RHEA:21732]
Step 2 of 5: anthranilate phosphoribosyltransferase (EC 2.4.2.18). Genes: trpD (HM131_16390, A0A1W5ZYA6)
  N-(5-phospho-beta-D-ribosyl)anthranilate + diphosphate = 5-phospho-alpha-D-ribose 1-diphosphate + anthranilate [RHEA:11768]
Step 3 of 5: phosphoribosylanthranilate isomerase (EC 5.3.1.24). Genes: trpF (HM131_16380, A0A1W5ZY81)
  N-(5-phospho-beta-D-ribosyl)anthranilate = 1-(2-carboxyphenylamino)-1-deoxy-D-ribulose 5-phosphate [RHEA:21540]
Step 4 of 5: indole-3-glycerol-phosphate synthase (EC 4.1.1.48). Genes: trpC (HM131_16385, A0A1W5ZYL0)
  1-(2-carboxyphenylamino)-1-deoxy-D-ribulose 5-phosphate + H(+) = (1S,2R)-1-C-(indol-3-yl)glycerol 3-phosphate + CO2 + H2O [RHEA:23476]
Step 5 of 5: tryptophan synthase (EC 4.2.1.20). Genes: trpB (HM131_16375, A0A1W5ZY95), trpA (HM131_16370, A0A1W5ZYH6)
  (1S,2R)-1-C-(indol-3-yl)glycerol 3-phosphate + L-serine = D-glyceraldehyde 3-phosphate + L-tryptophan + H2O [RHEA:10532]
